AGORA2 Proteus vulgaris NCTC13145: Vitamin B2 metabolism
Organism: Proteus vulgaris NCTC13145
12 reactions and 14 genes.
Reactions are grouped by the subsystem they have in other AGORA2 strains.

1. 3,4-Dihydroxy-2-butanone-4-phosphate synthase, EC 4.1.99.12
   D-ribulose 5-phosphate(2-) -> 3,4-dihydroxy-2-butanone 4-phosphate + Formate + H+  (cytoplasm)
   Genes: Proteus_vulgaris_NCTC13145__.RAST.CDS.3886 and Proteus_vulgaris_NCTC13145__.RAST.CDS.1069

2. riboflavin synthase, EC 2.5.1.9
   4-(1-D-Ribitylamino)-5-aminouracil + 3,4-dihydroxy-2-butanone 4-phosphate -> 6,7-Dimethyl-8-(1-D-ribityl)lumazine + 2 H2O + phosphate  (cytoplasm)
   Genes: Proteus_vulgaris_NCTC13145__.RAST.CDS.2529

3. riboflavin synthase, EC 2.5.1.9
   2 6,7-Dimethyl-8-(1-D-ribityl)lumazine -> 4-(1-D-Ribitylamino)-5-aminouracil + Riboflavin  (cytoplasm)
   Genes: Proteus_vulgaris_NCTC13145__.RAST.CDS.3985

4. Riboflavin Kinase, EC 2.7.1.26
   ATP + Riboflavin -> ADP + FMN + H+  (cytoplasm)
   Genes: Proteus_vulgaris_NCTC13145__.RAST.CDS.2466 and Proteus_vulgaris_NCTC13145__.RAST.CDS.2466

5. FMN Adenylyltransferase, EC 2.7.7.2
   ATP + FMN + H+ -> FAD + Diphosphate  (cytoplasm)
   Genes: Proteus_vulgaris_NCTC13145__.RAST.CDS.2466 and Proteus_vulgaris_NCTC13145__.RAST.CDS.2466

6. Ferroxidase, EC 1.16.3.1
   4 Fe2+ + 4 H+ + O2 -> 4 Fe3+ + 2 H2O  (cytoplasm)
   Genes: Proteus_vulgaris_NCTC13145__.RAST.CDS.426

7. GTP cyclohydrolase II, EC 3.5.4.25
   GTP + 3 H2O -> 2,5-Diamino-6-hydroxy-4-(5-phosphoribosylamino)-pyrimidine + Formate + 2 H+ + Diphosphate  (cytoplasm)
   Genes: Proteus_vulgaris_NCTC13145__.RAST.CDS.3886

8. diaminohydroxyphosphoribosylaminopyrimidine deaminase, EC 3.5.4.26
   2,5-Diamino-6-hydroxy-4-(5-phosphoribosylamino)-pyrimidine + H2O + H+ -> 5-Amino-6-(5-phosphoribosylamino)uracil + Ammonium  (cytoplasm)
   Genes: Proteus_vulgaris_NCTC13145__.RAST.CDS.2528 and Proteus_vulgaris_NCTC13145__.RAST.CDS.2528

9. 5-amino-6-(5-phosphoribosylamino)uracil reductase, EC 1.1.1.193
   5-Amino-6-(5-phosphoribosylamino)uracil + H+ + NADPH -> 5-Amino-6-(5-phosphoribitylamino)uracil + NADP+  (cytoplasm)
   Genes: Proteus_vulgaris_NCTC13145__.RAST.CDS.2528

10. pyrimidine phosphatase, EC 3.1.3.-
   5-Amino-6-(5-phosphoribitylamino)uracil + H2O -> 4-(1-D-Ribitylamino)-5-aminouracil + phosphate  (cytoplasm)

11. GTP diphosphokinase, EC 2.7.6.5
   ATP + GTP -> AMP + Guanosine 3-diphosphate 5-triphosphate + H+  (cytoplasm)
   Genes: Proteus_vulgaris_NCTC13145__.RAST.CDS.2709 or Proteus_vulgaris_NCTC13145__.RAST.CDS.1475

12. 5-Nucleotidase (dTMP), EC 3.1.3.35, 3.1.3.5, 3.1.3.89
   H2O + NMN -> phosphate + N-Ribosylnicotinamide  (cytoplasm)
   Genes: Proteus_vulgaris_NCTC13145__.RAST.CDS.2505 or Proteus_vulgaris_NCTC13145__.RAST.CDS.261 or Proteus_vulgaris_NCTC13145__.RAST.CDS.871 or Proteus_vulgaris_NCTC13145__.RAST.CDS.870 or Proteus_vulgaris_NCTC13145__.RAST.CDS.320

Genes: Proteus_vulgaris_NCTC13145__.RAST.CDS.2528, Proteus_vulgaris_NCTC13145__.RAST.CDS.3886, Proteus_vulgaris_NCTC13145__.RAST.CDS.1069, Proteus_vulgaris_NCTC13145__.RAST.CDS.426, Proteus_vulgaris_NCTC13145__.RAST.CDS.2466, Proteus_vulgaris_NCTC13145__.RAST.CDS.2709, Proteus_vulgaris_NCTC13145__.RAST.CDS.1475, Proteus_vulgaris_NCTC13145__.RAST.CDS.2505, Proteus_vulgaris_NCTC13145__.RAST.CDS.261, Proteus_vulgaris_NCTC13145__.RAST.CDS.871, Proteus_vulgaris_NCTC13145__.RAST.CDS.870, Proteus_vulgaris_NCTC13145__.RAST.CDS.320, Proteus_vulgaris_NCTC13145__.RAST.CDS.2529, Proteus_vulgaris_NCTC13145__.RAST.CDS.3985